A KEGG organism pathway
Organism: Natronomonas halophila (Prokaryotes > Archaea > Methanobacteriota > Natronomonas)
The steps and any description are KEGG's general ones. This genome's genes are matched to them by orthology.
Only part of this genome's gene assignments is listed here.

[Reaction sequence 1 (genes listed for only part of it)]
Step 1: D-Glucose 1-phosphate => dTDP-glucose. dTTP + D-Glucose 1-phosphate <=> Diphosphate + dTDP-glucose (R02328, EC 2.7.7.24). Catalysed by glucose-1-phosphate thymidylyltransferase: HWV23_13315, HWV23_14210, HWV23_14265, HWV23_14335, HWV23_16455; UDP-N-acetylglucosamine diphosphorylase / glucose-1-phosphate thymidylyltransferase / UDP-N-acetylgalactosamine diphosphorylase / glucosamine-1-phosphate N-acetyltransferase / galactosamine-1-phosphate N-acetyltransferase: HWV23_16335.
Step 2: dTDP-glucose => dTDP-4-oxo-6-deoxy-D-glucose. dTDP-glucose <=> dTDP-4-oxo-6-deoxy-D-glucose + H2O (R06513, EC 4.2.1.46). Catalysed by dTDP-glucose 4,6-dehydratase: HWV23_14245, rfbB (HWV23_14270).
Step 3: dTDP-4-oxo-6-deoxy-D-glucose => dTDP-4-dehydro-beta-L-rhamnose. Reaction R06514.
Step 4: dTDP-4-dehydro-beta-L-rhamnose => dTDP-L-rhamnose. Reaction R02777.

[Further reactions]
* UDP-N-acetyl-alpha-D-glucosamine <=> UDP-N-acetyl-D-mannosamine (R00420, EC 5.1.3.14). Catalysed by UDP-N-acetylglucosamine 2-epimerase (non-hydrolysing): wecB (HWV23_14230).
* N-Acetyl-alpha-D-glucosamine 1-phosphate => UDP-N-acetyl-alpha-D-glucosamine. UTP + N-Acetyl-alpha-D-glucosamine 1-phosphate <=> Diphosphate + UDP-N-acetyl-alpha-D-glucosamine (R00416, EC 2.7.7.23). Catalysed by UDP-N-acetylglucosamine diphosphorylase / glucose-1-phosphate thymidylyltransferase / UDP-N-acetylgalactosamine diphosphorylase / glucosamine-1-phosphate N-acetyltransferase / galactosamine-1-phosphate N-acetyltransferase: HWV23_16335.

The pathway described above: O-Antigen nucleotide sugar biosynthesis - Natronomonas halophila
KEGG pathway nho00541
Class: Metabolism > Glycan biosynthesis and metabolism

[Modules complete in this genome]
* UDP-ManNAcA biosynthesis, UDP-GlcNAc => UDP-ManNAcA (M01014)
